Metabolic network rhea_BACAN of Bacillus anthracis: one group of reactions.

- glycine dehydrogenase (aminomethyl-transferring): N(6)-[(R)-lipoyl]-L-lysyl-[glycine-cleavage complex H protein] + glycine <=> N(6)-[(R)-S(8)-aminomethyldihydrolipoyl]-L-lysyl-[glycine-cleavage complex H protein] + CO2 [generic compartment 1]. Genes: BAS4130 or BAS4129

Group: Oxidoreductases: acting on the CH-NH2 group of donors (EC 1.4)
